Organism: Homo sapiens
Evidence: text mining, prediction, high-throughput screens or automatic expansion of pathway diagrams; not curated as such by hand

Text-mined or predicted regulation:
EBF3 (Transcription factor COE3) induces transcription of [this gene product] [ExTRI; PMID 22355284]
EGR1 (Early growth response protein 1) induces transcription of [this gene product] [ExTRI, PAZAR, DoRothEA confidence D; PMID 22355284]
ETS2 (Protein C-ets-2) induces transcription of [this gene product] [ExTRI; PMID 22355284]
EZH2 (Histone-lysine N-methyltransferase EZH2) induces transcription of [this gene product] [ExTRI; PMID 20622896]
NEUROD1 (Neurogenic differentiation factor 1) induces transcription of [this gene product] [ExTRI; PMID 21349947]
Transcription factors without a cited paper, each regulates transcription of [this gene product]: CEBPA, CTCF, E2F1, FOXA1, GATA2, RUNX1, STAT1, TFAP2C, TP53 [PAZAR, DoRothEA confidence D]; CXXC4, DUX4, ELF3, FOXO1, GRHL2, HNF1B, HOXB13, KLF3, NME2, PAX8, SOX2, XBP1 [ReMap, DoRothEA confidence D]; MITF [ARACNe-GTEx, PAZAR, DoRothEA confidence D]; PBX3 [ARACNe-GTEx, ReMap, DoRothEA confidence C]

Target: SLIT2
Identifier: O94813
Protein name: Slit homolog 2 protein